L-histidine biosynthesis in Agromyces intestinalis

Class: Amino-acid biosynthesis. Proteins placed by automatic annotation (unreviewed entries).

Sub-pathway: L-histidine from 5-phospho-alpha-D-ribose 1-diphosphate
Step 1 of 9: ATP phosphoribosyltransferase (EC 2.4.2.17). Genes: hisG (FLP10_16810, A0A5C1YIU6)
  1-(5-phospho-beta-D-ribosyl)-ATP + diphosphate = 5-phospho-alpha-D-ribose 1-diphosphate + ATP [RHEA:18473]
Step 2 of 9: phosphoribosyl-ATP diphosphatase (EC 3.6.1.31). Genes: hisE (FLP10_16805, A0A5C1YKR5)
  1-(5-phospho-beta-D-ribosyl)-ATP + H2O = 1-(5-phospho-beta-D-ribosyl)-5'-AMP + diphosphate + H(+) [RHEA:22828]
Step 3 of 9: phosphoribosyl-AMP cyclohydrolase (EC 3.5.4.19); phosphoribosyl-ATP diphosphatase (EC 3.6.1.31). Genes: hisI (FLP10_16820, A0A5C1YIT5)
  1-(5-phospho-beta-D-ribosyl)-5'-AMP + H2O = 1-(5-phospho-beta-D-ribosyl)-5-[(5-phospho-beta-D-ribosylamino)methylideneamino]imidazole-4-carboxamide [RHEA:20049]
  1-(5-phospho-beta-D-ribosyl)-ATP + H2O = 1-(5-phospho-beta-D-ribosyl)-5'-AMP + diphosphate + H(+) [RHEA:22828]
Step 4 of 9: 1-(5-phosphoribosyl)-5-[(5-phosphoribosylamino)methylideneamino]imidazole-4-carboxamide isomerase (EC 5.3.1.16). Genes: priA (FLP10_01775, A0A5C1YAU5)
  1-(5-phospho-beta-D-ribosyl)-5-[(5-phospho-beta-D-ribosylamino)methylideneamino]imidazole-4-carboxamide = 5-[(5-phospho-1-deoxy-D-ribulos-1-ylimino)methylamino]-1-(5-phospho-beta-D-ribosyl)imidazole-4-carboxamide [RHEA:15469]
Step 5 of 9: imidazole glycerol-phosphate synthase (EC 4.3.2.10). Genes: hisF (FLP10_16815, A0A5C1YM22)
  5-[(5-phospho-1-deoxy-D-ribulos-1-ylimino)methylamino]-1-(5-phospho-beta-D-ribosyl)imidazole-4-carboxamide + L-glutamine = D-erythro-1-(imidazol-4-yl)glycerol 3-phosphate + 5-amino-1-(5-phospho-beta-D-ribosyl)imidazole-4-carboxamide + L-glutamate + H(+) [RHEA:24793]
Step 5 of 9: imidazole glycerol-phosphate synthase (EC 4.3.2.10); glutaminase (EC 3.5.1.2). Genes: hisH (FLP10_01780, A0A5C1YB19)
  5-[(5-phospho-1-deoxy-D-ribulos-1-ylimino)methylamino]-1-(5-phospho-beta-D-ribosyl)imidazole-4-carboxamide + L-glutamine = D-erythro-1-(imidazol-4-yl)glycerol 3-phosphate + 5-amino-1-(5-phospho-beta-D-ribosyl)imidazole-4-carboxamide + L-glutamate + H(+) [RHEA:24793]
  L-glutamine + H2O = L-glutamate + NH4(+) [RHEA:15889]
Step 6 of 9: imidazoleglycerol-phosphate dehydratase (EC 4.2.1.19). Genes: hisB (FLP10_01785, A0A5C1YD30)
  D-erythro-1-(imidazol-4-yl)glycerol 3-phosphate = 3-(imidazol-4-yl)-2-oxopropyl phosphate + H2O [RHEA:11040]
Step 7 of 9: histidinol-phosphate transaminase (EC 2.6.1.9). Genes: hisC (FLP10_01790, A0A5C1YBE3)
  L-histidinol phosphate + 2-oxoglutarate = 3-(imidazol-4-yl)-2-oxopropyl phosphate + L-glutamate [RHEA:23744]
Step 9 of 9: histidinol dehydrogenase (EC 1.1.1.23). Genes: hisD (FLP10_01180, A0A5C1YDL9)
  L-histidinol + 2 NAD(+) + H2O = L-histidine + 2 NADH + 3 H(+) [RHEA:20641]
